L-glutamate degradation IV

Organism: Zea mays NC358
Source: MaizeGDB_E2P2_NC358 E2P2 pathway table (computationally predicted pathway/genome database)

Steps:
1. L-glutamate + H+ => 4-aminobutanoate + CO2 (EC 4.1.1.15; GLUTDECARBOX-RXN)
   enzyme: glutamate decarboxylase, encoded by Zm00037ab037600, Zm00037ab055800, Zm00037ab081840, Zm00037ab081980, Zm00037ab402820
2. 4-aminobutanoate + 2-oxoglutarate => succinate semialdehyde + L-glutamate (EC 2.6.1.19; GABATRANSAM-RXN)
   enzyme: 4-aminobutyrate--2-oxoglutarate transaminase, encoded by Zm00037ab070840, Zm00037ab172250, Zm00037ab188710, Zm00037ab194710, Zm00037ab216630, Zm00037ab236200, Zm00037ab236210, Zm00037ab435450
3. H+ + NADPH + succinate semialdehyde => NADP+ + 4-hydroxybutanoate (EC 1.1.1; RXN-11002)
   no enzyme is linked to this step in the database
4. 4-aminobutanoate + pyruvate => succinate semialdehyde + L-alanine (EC 2.6.1.96; RXN-6902)
   enzyme: 4-aminobutyrate--pyruvate transaminase, encoded by Zm00037ab070840, Zm00037ab172250, Zm00037ab188710, Zm00037ab194710, Zm00037ab216630, Zm00037ab236200, Zm00037ab236210, Zm00037ab435450
   follows step 1
5. succinate semialdehyde + H2O + NAD+ => succinate + NADH + 2 H+ (EC 1.2.1.24; SUCCINATE-SEMIALDEHYDE-DEHYDROGENASE-RXN)
   enzyme: succinate-semialdehyde dehydrogenase (NAD(+)), encoded by Zm00037ab183710, Zm00037ab209220, Zm00037ab235850
   follows step 2

Genes (16): Zm00037ab037600, Zm00037ab055800, Zm00037ab081840, Zm00037ab081980, Zm00037ab402820, Zm00037ab070840, Zm00037ab172250, Zm00037ab188710, Zm00037ab194710, Zm00037ab216630, Zm00037ab236200, Zm00037ab236210, Zm00037ab435450, Zm00037ab183710, Zm00037ab209220, Zm00037ab235850

Identifier: PWY-4321
Synonyms: GABA shunt; 4-aminobutyrate shunt; γ-aminobutyrate shunt
Pathway class: L-glutamate Degradation
Evidence in the reference record: computational

Summary (from the reference record of this pathway):
4-aminobutanoate (GABA) is the major inhibitory neurotransmitter in the mammalian brain. Recent findings suggest that GABA has a role as a signal molecule in plants as well [PMID 15003233]. In both animals and plants GABA is produced by the cytosolic enzyme glutamate decarboxylase. GABA is degraded to succinate by the enzymes γ-aminobutyrate transaminase and NAD-dependent succinate semialdehyde dehydrogenase. The transamination of (GABA) with 2-oxoglutarate to form succinate semialdehyde was first discovered in mammalian brain [PMID 13044808]. The action of these three enzymes combined defines a short pathway known as the GABA shunt, since it channels glutamate into the the TCA cycle I (prokaryotic) bypassing two steps of that cycle. This eukaryotic pathway starts at the cytosol, where GABA is formed from glutamate. GABA then enters the mytochondrion, where the other two enzymes operate [PMID 15003233]. An alternative route of converting succinic semialdehyde is via the cytosolic enzyme γ-hydroxybutyrate dehydrogenase. The role of the alternative product 4-hydroxybutyrate in plants is unclear. While mammals only have 2-oxoglutarate-dependent GABA-transaminase (see GABA shunt), both 2-oxoglutarate-dependent and pyruvate-dependent GABA-transaminase activities have been detected in crude plant extracts. The physiological roles and significance of this pathway include: 1) Assimilates carbons from glutamate to succinate which then enters the TCA cycle and thus functions as part of the mechanism plants use to maintain the carbon-nitrogen balance; 2) Protects plants from oxidative stress by providing the mitochondrial respiratory chain with NADH and succinate, generated in the succinic semialdehyde dehydrogenase reaction; 3) Glutamate decarboxylase (GAD) is activated by acidic pH, and that the reaction catalyzed by GAD removes protons suggesting the pathway may also regulate the cytosolic pH balance; 4) The intermediate metabolite γ-aminobutyrate (GABA) is speculated to function as a nitrogen storage form, a deterrent of plant pathogen, an osmo-regulator, and a plant signal molecule involved in pollen tube growth. For a comprehensive review see [PMID 15003233].
